Spliceosome - Zalophus californianus (California sea lion)
KEGG pathway zca03040
Organism: Zalophus californianus (California sea lion) (Eukaryotes > Animals > Mammals > Carnivora)
The steps and any description are KEGG's general ones. This genome's genes are matched to them by orthology.
Class: Genetic Information Processing > Transcription

Genes:
* HSPA8 (113913731): heat shock cognate 71 kDa protein [K03283]
* 113925488: heat shock 70kDa protein 1/6/8 [K03283]
* HSPA1L (113927727): heat shock 70 kDa protein 1-like isoform X1 [K03283]
* HSPA1B (113927729): heat shock 70 kDa protein 1B [K03283]
* 113928528: heat shock 70kDa protein 1/6/8 [K03283]
* 113930576: heat shock 70kDa protein 1/6/8 [K03283]
* 118357183: heat shock 70kDa protein 1/6/8 [K03283]
* SNW1 (113910240): SNW domain-containing protein 1 [K06063]
* PPIE (113930384): peptidyl-prolyl cis-trans isomerase E [K09564; EC 5.2.1.8]
* PPIH (113909100): peptidyl-prolyl cis-trans isomerase H [K09567; EC 5.2.1.8]
* 113932089: peptidyl-prolyl cis-trans isomerase H-like [K09567; EC 5.2.1.8]
* PRPF19 (113915355): pre-mRNA-processing factor 19 [K10599; EC 2.3.2.27]
* SNRPB (113938353): small nuclear ribonucleoprotein B and B' [K11086]
* SNRPD1 (113912670): small nuclear ribonucleoprotein D1 [K11087]
* SNRPD3 (113912772): small nuclear ribonucleoprotein D3 [K11088]
* SNRPA1 (113909985): U2 small nuclear ribonucleoprotein A' [K11092]
* 113927310: U2 small nuclear ribonucleoprotein A' [K11092]
* SNRNP70 (113935972): U1 small nuclear ribonucleoprotein 70kDa [K11093]
* 113922880: U2 small nuclear ribonucleoprotein B'' [K11094]
* SNRPB2 (113938531): U2 small nuclear ribonucleoprotein B'' [K11094]
* 113916428: U1 small nuclear ribonucleoprotein C-like [K11095]
* 113920006: U1 small nuclear ribonucleoprotein C-like [K11095]
* SNRPC (113926242): U1 small nuclear ribonucleoprotein C [K11095]
* 113928872: U1 small nuclear ribonucleoprotein C-like [K11095]
* 113929318: small nuclear ribonucleoprotein E-like [K11097]
* 113931325: small nuclear ribonucleoprotein G-like [K11099]
* SART1 (113914767): U4\/U6.U5 tri-snRNP-associated protein 1 [K11984]
* 118357375: U6 snRNA-associated Sm-like protein LSm3 [K12622]
* LSM4 (113917650): U6 snRNA-associated Sm-like protein LSm4 [K12623]
* 113924767: U6 snRNA-associated Sm-like protein LSm4 [K12623]
* LSM6 (113925698): U6 snRNA-associated Sm-like protein LSm6 [K12625]
* LSM7 (113916385): U6 snRNA-associated Sm-like protein LSm7 [K12626]
* LSM8 (113911566): U6 snRNA-associated Sm-like protein LSm8 [K12627]
* 113922134: U6 snRNA-associated Sm-like protein LSm8 [K12627]
* PRPF4 (113934359): U4/U6 small nuclear ribonucleoprotein PRP4 [K12662]
* 113926720: peptidyl-prolyl cis-trans isomerase-like 1 [K12733; EC 5.2.1.8]
* PPIL1 (113927416): peptidyl-prolyl cis-trans isomerase-like 1 [K12733; EC 5.2.1.8]
* 113909015: heterogeneous nuclear ribonucleoprotein A1-like [K12741]
* 113919767: heterogeneous nuclear ribonucleoprotein A1-like [K12741]
* 118356417: heterogeneous nuclear ribonucleoprotein A1-like [K12741]
* 118356930: heterogeneous nuclear ribonucleoprotein A1 [K12741]
* DDX46 (113928982): probable ATP-dependent RNA helicase DDX46 isoform X1 [K12811; EC 5.6.2.7]
* DDX39B (113927732): spliceosome RNA helicase DDX39B [K12812; EC 5.6.2.7]
* DHX16 (113926328): pre-mRNA-splicing factor ATP-dependent RNA helicase DHX16 [K12813; EC 5.6.2.6]
* DHX38 (113936539): pre-mRNA-splicing factor ATP-dependent RNA helicase PRP16 isoform X1 [K12815; EC 5.6.2.6]
* CDC40 (113926378): pre-mRNA-processing factor 17 [K12816]
* PRPF18 (113921444): pre-mRNA-splicing factor 18 [K12817]
* DHX8 (113939747): ATP-dependent RNA helicase DHX8 isoform X1 [K12818; EC 5.6.2.6]
* SLU7 (113929642): pre-mRNA-processing factor SLU7 [K12819]
* DHX15 (113924307): pre-mRNA-splicing factor ATP-dependent RNA helicase DHX15 [K12820; EC 5.6.2.6]
* PRPF40A (113919419): pre-mRNA-processing factor 40 [K12821]
* PRPF40B (113921454): pre-mRNA-processing factor 40 [K12821]
* RBM25 (113908938): RNA-binding protein 25 [K12822]
* DDX5 (113908201): probable ATP-dependent RNA helicase DDX5 [K12823; EC 5.6.2.7]
* 113924696: probable ATP-dependent RNA helicase DDX5 [K12823; EC 5.6.2.7]
* TCERG1 (113928860): transcription elongation regulator 1 [K12824]
* SF3A1 (113912255): splicing factor 3A subunit 1 [K12825]
* SF3A2 (113916375): splicing factor 3A subunit 2 [K12826]
* SF3A3 (113909026): splicing factor 3A subunit 3 [K12827]
* SF3B1 (113919362): splicing factor 3B subunit 1 [K12828]
* SF3B2 (113914764): splicing factor 3B subunit 2 [K12829]
* SF3B3 (113936637): splicing factor 3B subunit 3 [K12830]
* SF3B4 (113932814): splicing factor 3B subunit 4 [K12831]
* SF3B5 (113926986): splicing factor 3B subunit 5 [K12832]
* 113932587: splicing factor 3B subunit 5 [K12832]
* SF3B6 (113937406): pre-mRNA branch site protein p14 [K12833]
* PHF5A (113922534): PHD finger-like domain-containing protein 5A [K12834]
* DDX42 (113908100): ATP-dependent RNA helicase DDX42 isoform X1 [K12835; EC 5.6.2.7]
* U2AF1 (113917381): splicing factor U2AF 35 kDa subunit [K12836]
* U2AF1L4 (113935628): splicing factor U2AF 35 kDa subunit [K12836]
* U2AF2 (113935829): splicing factor U2AF 65 kDa subunit [K12837]
* PUF60 (113939740): poly(U)-binding-splicing factor PUF60 [K12838]
* SMNDC1 (113921010): survival of motor neuron-related-splicing factor 30 [K12839]
* RBM17 (113922193): splicing factor 45 [K12840]
* CHERP (113918362): calcium homeostasis endoplasmic reticulum protein [K12841]
* U2SURP (113916672): U2-associated protein SR140 [K12842]
* PRPF3 (113916752): U4/U6 small nuclear ribonucleoprotein PRP3 [K12843]
* PRPF31 (113935824): U4/U6 small nuclear ribonucleoprotein PRP31 [K12844]
* 113917995: U4/U6 small nuclear ribonucleoprotein SNU13 [K12845]
* SNU13 (113923090): NHP2-like protein 1 isoform X1 [K12845]
* 113927865: U4/U6 small nuclear ribonucleoprotein SNU13 [K12845]
* SNRNP27 (113937396): U4/U6.U5 tri-snRNP-associated protein 3 [K12846]
* 113937921: U4/U6.U5 tri-snRNP-associated protein 2 [K12847]
* USP39 (113938668): U4/U6.U5 tri-snRNP-associated protein 2 [K12847]
* ZMAT2 (113929454): U4/U6.U5 tri-snRNP component SNU23 [K12848]
* PRPF38A (113913171): pre-mRNA-splicing factor 38A [K12849]
* 113938031: pre-mRNA-splicing factor 38A [K12849]
* PRPF38B (113920517): pre-mRNA-splicing factor 38B [K12850]
* EFTUD2 (113939444): 116 kDa U5 small nuclear ribonucleoprotein component [K12852]
* SNRNP200 (113937195): U5 small nuclear ribonucleoprotein 200 kDa helicase [K12854; EC 5.6.2.6]
* PRPF6 (113938096): pre-mRNA-processing factor 6 [K12855]
* PRPF8 (113939524): pre-mRNA-processing factor 8 [K12856]
* SNRNP40 (113916792): Prp8 binding protein [K12857]
* DDX23 (113921961): probable ATP-dependent RNA helicase DDX23 [K12858; EC 5.6.2.7]
* TXNL4A (113926177): U5 snRNP protein, DIM1 family [K12859]
* CDC5L (113926573): cell division cycle 5-like protein [K12860]
* BCAS2 (113912809): pre-mRNA-splicing factor SPF27 [K12861]
* PLRG1 (113925731): pleiotropic regulator 1 isoform X1 [K12862]
* CTNNBL1 (113938173): beta-catenin-like protein 1 [K12864]
* PQBP1 (113930730): polyglutamine-binding protein 1 [K12865]
* WBP11 (113922195): WW domain-binding protein 11 [K12866]
* XAB2 (113918823): pre-mRNA-splicing factor SYF1 [K12867]
* SYF2 (113915789): pre-mRNA-splicing factor SYF2 [K12868]
* 113934577: pre-mRNA-splicing factor SYF2 [K12868]
* CRNKL1 (113938567): crooked neck [K12869]
* ISY1 (113916227): pre-mRNA-splicing factor ISY1 [K12870]
* CCDC12 (113917490): coiled-coil domain-containing protein 12 [K12871]
* 113914835: pre-mRNA-splicing factor RBM22/SLT11 [K12872]
* RBM22 (113929603): pre-mRNA-splicing factor RBM22/SLT11 [K12872]
* BUD31 (113932229): bud site selection protein 31 [K12873]
* AQR (113910476): intron-binding protein aquarius [K12874]
* ACIN1 (113908864): apoptotic chromatin condensation inducer in the nucleus isoform X1 [K12875]
* RBM8A (113923668): RNA-binding protein 8A isoform X1 [K12876]
* MAGOH (113916739): protein mago nashi homolog [K12877]
* MAGOHB (113922826): protein mago nashi homolog 2 isoform X1 [K12877]
* 113937064: protein mago nashi [K12877]
* THOC1 (113912302): THO complex subunit 1 isoform X1 [K12878]
* THOC2 (113930324): THO complex subunit 2 isoform X1 [K12879]
* THOC3 (113929015): THO complex subunit 3 [K12880]
* ALYREF (113908133): THO complex subunit 4 [K12881]
* NCBP1 (113934011): nuclear cap-binding protein subunit 1 isoform X1 [K12882]
* NCBP2 (113918237): nuclear cap-binding protein subunit 2 isoform X1 [K12883]
* 113929231: nuclear cap-binding protein subunit 2 [K12883]
* NCBP2L (113930705): LOW QUALITY PROTEIN: nuclear cap-binding protein subunit 2-like [K12883]
* RBMX (113930849): RNA-binding motif protein, X chromosome [K12885]
* HNRNPM (113916777): heterogeneous nuclear ribonucleoprotein M [K12887]
* HNRNPU (113932761): heterogeneous nuclear ribonucleoprotein U [K12888]
* PCBP1 (113937052): poly(rC)-binding protein 1 [K12889]
* SRSF1 (113939173): serine/arginine-rich splicing factor 1 [K12890]
* SRSF2 (113939556): serine/arginine-rich splicing factor 2/8 [K12891]
* SRSF3 (113926796): serine/arginine-rich splicing factor 3 [K12892]
* SRSF4 (113909549): serine/arginine-rich splicing factor 4/5/6 [K12893]
* SRSF5 (113909835): serine/arginine-rich splicing factor 4/5/6 [K12893]
* SRSF6 (113937775): serine/arginine-rich splicing factor 4/5/6 [K12893]
* SRSF7 (113937755): serine/arginine-rich splicing factor 7 [K12896]
* TRA2A (113910984): transformer-2 protein [K12897]
* 113912945: transformer-2 protein [K12897]
* TRA2B (113916905): transformer-2 protein [K12897]
* EIF4A3 (113908183): eukaryotic initiation factor 4A-III [K13025; EC 5.6.2.7]
* SF1 (113913931): splicing factor 1 [K13095]
* FUS (113932716): RNA-binding protein FUS [K13098]
* 113934143: RNA-binding protein FUS [K13098]
* GPKOW (113931475): G patch domain and KOW motifs-containing protein [K13101]
* BUD13 (113914329): pre-mRNA-splicing factor CWC26 [K13106]
* 113923643: RNA-binding motif protein, X-linked 2 [K13107]
* RBMX2 (113930514): RNA-binding motif protein, X-linked 2 [K13107]
* SNIP1 (113913993): smad nuclear-interacting protein 1 [K13108]
* THOC5 (113912701): THO complex subunit 5 homolog isoform X1 [K13174]
* 113927855: THO complex subunit 5 [K13174]
* THOC6 (113933233): THO complex subunit 6 homolog [K13175]
* THOC7 (113918432): THO complex subunit 7 homolog isoform X1 [K13176]
* 113934872: THO complex subunit 7 [K13176]
* 113908397: U1 spliceosomal RNA [K14276]
* 113921217: U1 spliceosomal RNA [K14276]
* 113933800: U1 spliceosomal RNA [K14276]
* 113910820: U2 spliceosomal RNA [K14277]
* 113917786: U2 spliceosomal RNA [K14277]
* 113930096: U2 spliceosomal RNA [K14277]
* 113930097: U2 spliceosomal RNA [K14277]
* 113938844: U2 spliceosomal RNA [K14277]
* 113910588: U5 spliceosomal RNA [K14279]
* 113935231: U5 spliceosomal RNA [K14279]
* 113919000: U6 spliceosomal RNA [K14280]
* 113921102: U6 spliceosomal RNA [K14280]
* 113926025: U6 spliceosomal RNA [K14280]
* CASC3 (113907891): protein CASC3 [K14323]
* SRSF9 (113912783): serine/arginine-rich splicing factor 9 [K21123]
* CWC25 (113939341): pre-mRNA-splicing factor CWC25 [K28450]
* YJU2 (113917009): splicing factor YJU2 [K28527]
